Organism: Glycine max
Source: MapMan bin assignment (PLAZA 5.0)

Genes assigned to this bin (17):
LOC106799477, Glyma.13G242400, LOC100803874, LOC100801754, LOC100802763, Glyma.07G193451, LOC100801369, Glyma.13G183200, LOC100792012, LOC100789730, LOC100803171, Glyma.13G183000, LOC100802289, LOC100037473, LOC100801048, LOC100037474, LOC100785410

MapMan bin: Secondary metabolism > phenolics > flavonoid biosynthesis > aurones > aureusidin synthase
Identifier: 9.2.2.8.1
Parent bin: Secondary metabolism > phenolics > flavonoid biosynthesis > aurones
